# Ribosome biogenesis in eukaryotes - Providencia lanzhouensis
KEGG pathway plaz03008
Organism: Providencia lanzhouensis (Prokaryotes > Bacteria > Enterobacteria > Providencia)
Genes are placed on KEGG's reference pathway by orthology. The organism may not use every step.
Class: Genetic Information Processing > Translation

## Genes
rnc (ACIH2S_13195): (GenBank) ribonuclease III [K03685; EC 3.1.26.3]
orn (ACIH2S_18120): (GenBank) oligoribonuclease [K13288; EC 3.1.-.-]
